Protoporphyrin-IX biosynthesis in Lasallia pustulata

Class: Porphyrin-containing compound metabolism. Proteins placed by automatic annotation (unreviewed entries).

Sub-pathway: 5-aminolevulinate from glycine
Step 1 of 1: 5-aminolevulinate synthase (EC 2.3.1.37). Genes: A0A1W5DDN4
  succinyl-CoA + glycine + H(+) = 5-aminolevulinate + CO2 + CoA [RHEA:12921]

Sub-pathway: coproporphyrinogen-III from 5-aminolevulinate
Step 1 of 4: porphobilinogen synthase (EC 4.2.1.24). Genes: A0A1W5D4C7, A0A1W5DC43
  2 5-aminolevulinate = porphobilinogen + 2 H2O + H(+) [RHEA:24064]
Step 4 of 4: uroporphyrinogen decarboxylase (EC 4.1.1.37). Genes: A0A1W5DAB1
  uroporphyrinogen III + 4 H(+) = coproporphyrinogen III + 4 CO2 [RHEA:19865]
  uroporphyrinogen I + 4 H(+) = coproporphyrinogen I + 4 CO2 [RHEA:31239]

Sub-pathway: protoporphyrin-IX from protoporphyrinogen-IX
Step 1 of 1: protoporphyrinogen oxidase (EC 1.3.3.4). Genes: A0A1W5CYW3
  protoporphyrinogen IX + 3 O2 = protoporphyrin IX + 3 H2O2 [RHEA:25576]

Not placed at a step:
Other members. Genes: A0A1W5CUH5
